# RNA processing > RNA 3'-end processing > mRNA polyadenylation > Cleavage and Polyadenylation Specificity Factor (CPSF) complex > component CPSF100/Ydh1

Organism: Elaeis guineensis
Source: MapMan bin assignment (PLAZA 5.0)

Genes assigned to this bin (1):
- p5.00_sc00197_p0038

Identifier: 16.3.1.2.2
Parent bin: RNA processing > RNA 3'-end processing > mRNA polyadenylation > Cleavage and Polyadenylation Specificity Factor (CPSF) complex
